Organism: Cognatiyoonia koreensis. Proteins placed by automatic annotation (unreviewed entries).

Sub-pathway: (S)-dihydroorotate from bicarbonate
Step 1 of 3: carbamoyl-phosphate synthase (glutamine-hydrolyzing) (EC 6.3.5.5); glutaminase (EC 3.5.1.2). Genes: carA (SAMN04488515_0595, A0A1I0NG38)
  hydrogencarbonate + L-glutamine + 2 ATP + H2O = carbamoyl phosphate + L-glutamate + 2 ADP + phosphate + 2 H(+) [RHEA:18633]
  L-glutamine + H2O = L-glutamate + NH4(+) [RHEA:15889]
Step 1 of 3: carbamoyl-phosphate synthase (glutamine-hydrolyzing) (EC 6.3.5.5); carbamoyl-phosphate synthase (ammonia) (EC 6.3.4.16). Genes: carB (SAMN04488515_0373, A0A1I0N241)
  hydrogencarbonate + L-glutamine + 2 ATP + H2O = carbamoyl phosphate + L-glutamate + 2 ADP + phosphate + 2 H(+) [RHEA:18633]
  hydrogencarbonate + NH4(+) + 2 ATP = carbamoyl phosphate + 2 ADP + phosphate + 2 H(+) [RHEA:18029]
Step 2 of 3: aspartate carbamoyltransferase (EC 2.1.3.2). Genes: pyrB (SAMN04488515_2526, A0A1I0RE03)
  carbamoyl phosphate + L-aspartate = N-carbamoyl-L-aspartate + phosphate + H(+) [RHEA:20013]
Step 3 of 3: dihydroorotase (EC 3.5.2.3). Genes: pyrC (SAMN04488515_1393, A0A1I0PSI8)
  (S)-dihydroorotate + H2O = N-carbamoyl-L-aspartate + H(+) [RHEA:24296]

Sub-pathway: orotate from (S)-dihydroorotate (quinone route)
Step 1 of 1: dihydroorotate dehydrogenase (quinone) (EC 1.3.5.2). Genes: SAMN04488515_0460 (A0A1I0N7X4)
  (S)-dihydroorotate + a quinone = orotate + a quinol [RHEA:30187]

Sub-pathway: UMP from orotate
Step 1 of 2: orotate phosphoribosyltransferase (EC 2.4.2.10). Genes: pyrE (SAMN04488515_1394, A0A1I0PS86)
  orotidine 5'-phosphate + diphosphate = orotate + 5-phospho-alpha-D-ribose 1-diphosphate [RHEA:10380]
Step 2 of 2: orotidine-5'-phosphate decarboxylase (EC 4.1.1.23). Genes: pyrF (SAMN04488515_2692, A0A1I0RH88)
  orotidine 5'-phosphate + H(+) = UMP + CO2 [RHEA:11596]

Pathway: UMP biosynthesis via de novo pathway (pyrimidine metabolism) in Cognatiyoonia koreensis.
